10093 (GEMsforTrophicLevels): Bile acid biosynthesis (part 2 of 2)
Organism: Mus pahari
235 reactions and 87 genes.

119. Acyl-Coenzyme A Oxidase 2, Branched Chain (ACOX22x), EC 1.3.3.6
   3alpha,7alpha-dihydroxy-5beta-cholest-24-enoyl-CoA + FADH2 + 0.5 O2 -> (24R,25R)3alpha,7alpha,24-trihydroxy-5beta-cholestanoyl-CoA + FAD  (peroxisome)
   Genes: Acox2 [MGP_PahariEiJ_G0029959]
   Evidence: PMID 11181649

120. Peroxisomal Thiolase 2 (SCP2x), EC 2.7.7.4
   7 3alpha,7alpha-dihydroxy-5beta-cholest-24-enoyl-CoA + 3 CO2 + 8 CoA + 2 H2O -> 8 propanoyl-CoA + 7 Chenodeoxyglycocholoyl Coenzyme A  (peroxisome)
   Genes: Scp2 [MGP_PahariEiJ_G0028594]
   Evidence: PMID 1703300

121. Bile Acid Coenzyme A: Amino Acid N-Acyltransferase (BAAT3x), EC 2.3.1.65
   glycine + Chenodeoxyglycocholoyl Coenzyme A -> CoA + glycochenodeoxycholate  (peroxisome)
   Genes: LOC110323900 [MGP_PahariEiJ_G0028346]

122. Alpha-Methylacyl Coenzyme A Racemase (Reductase) (AMACR2p), EC 5.1.99.4
   25(R)DHCA-CoA + 0.5 O2 -> 3alpha,7alpha-dihydroxy-5beta-cholest-24-enoyl-CoA + H2O  (peroxisome)
   Genes: Amacr [MGP_PahariEiJ_G0016050]

123. Propionyl Coenzyme A C2-Trimethyltridecanoyltransferase (RE1836X), EC 2.3.1.154
   25(R)DHCA-CoA + CoA + O2 -> chenodeoxycholoyl-CoA + H2O + propanoyl-CoA  (peroxisome)
   Genes: Scp2 [MGP_PahariEiJ_G0028594]
   Evidence: PMID 10706581

124. HMR_1727, EC 6.2.1.7
   AMP + chenodeoxycholoyl-CoA + PPi <-> ATP + chenodiol + CoA  (endoplasmic reticulum)
   Genes: Slc27a5 [MGP_PahariEiJ_G0021058] or Slc27a2 [MGP_PahariEiJ_G0025684]
   Evidence: PMID 10749848, 10884298, 15026425, 438652, 6173037

125. Cholesterol 24-Hydroxylase (HMR_1735), EC 1.14.13.98
   cholesterol + H+ + NADPH + O2 -> 24-hydroxycholesterol + H2O + NADP+  (cytosol)
   Genes: LOC110324576 [MGP_PahariEiJ_G0029858]
   Evidence: PMID 14640697, 10377398

126. 24-Hydroxycholesterol 7Alpha-Hydroxylase (HMR_1737), EC 1.14.13.99
   24-hydroxycholesterol + H+ + NADPH + O2 -> cholest-5-ene-3beta,7alpha,24(S)-triol + H2O + NADP+  (cytosol)
   Genes: LOC110336040 [MGP_PahariEiJ_G0020626]
   Evidence: PMID 10748047

127. Cholest-5-Ene-3Beta, 7Alpha-Diol 3Beta-Dehydrogenase (HMR_1738), EC 1.1.1.181
   cholest-5-ene-3beta,7alpha,24(S)-triol + NAD+ -> 4-cholesten-7alpha,24(S)-diol-3-one + H+ + NADH  (cytosol)
   Genes: Hsd3b7 [MGP_PahariEiJ_G0013728]
   Evidence: PMID 12679481, 11067870

128. 7Alpha-Hydroxycholest-4-En-3-One 12Alpha-Hydroxylase (HMR_1739), EC 1.14.13.95
   4-cholesten-7alpha,24(S)-diol-3-one + H+ + NADPH + O2 -> 4-cholesten-7alpha,12alpha,24(S)-triol-3-one + H2O + NADP+  (cytosol)
   Genes: LOC110327161 [MGP_PahariEiJ_G0015702]
   Evidence: PMID 10051404

129. Delta4-3-Oxosteroid 5Beta-Reductase (HMR_1740), EC 1.3.1.3
   4-cholesten-7alpha,12alpha,24(S)-triol-3-one + H+ + NADPH -> 5beta-cholestan-7alpha,12alpha,24(S)-triol-3-one + NADP+  (cytosol)
   Genes: Akr1d1 [MGP_PahariEiJ_G0021983]
   Evidence: PMID 7508385

130. Delta4-3-Oxosteroid 5Beta-Reductase (HMR_1741), EC 1.3.1.3
   4-cholesten-7alpha,24(S)-diol-3-one + H+ + NADPH -> 5beta-cholestan-7alpha,24(S)-diol-3-one + NADP+  (cytosol)
   Genes: Akr1d1 [MGP_PahariEiJ_G0021983]
   Evidence: PMID 7508385

131. Cholestanetriol 26-Monooxygenase (HMR_1746), EC 1.14.13.15
   5beta-cholestan-3alpha,7alpha,12alpha,24(S)-tetrol + H+ + NADPH + O2 -> 5beta-cholestan-3alpha,7alpha,12alpha,24(S),27-pentol + H2O + NADP+  (mitochondria)
   Genes: LOC110322436 [MGP_PahariEiJ_G0027510]
   Evidence: PMID 1708392, 2019602, 9660774

132. Cholestanetriol 26-Monooxygenase (HMR_1748), EC 1.14.13.15
   5beta-cholestan-3alpha,7alpha,12alpha,24(S),27-pentol + H+ + NADPH + O2 -> 3alpha,7alpha,12alpha,24(S)-tetrahydroxy-5beta-cholestan-27-al + 2 H2O + NADP+  (mitochondria)
   Genes: LOC110322436 [MGP_PahariEiJ_G0027510]
   Evidence: PMID 1708392, 9660774

133. Cholestanetriol 26-Monooxygenase (HMR_1750), EC 1.14.13.15
   3alpha,7alpha,12alpha,24(S)-tetrahydroxy-5beta-cholestan-27-al + NADPH + O2 -> H2O + NADP+ + tetraHCA  (mitochondria)
   Genes: LOC110322436 [MGP_PahariEiJ_G0027510]
   Evidence: PMID 1708392, 9660774

134. Cholestanetriol 26-Monooxygenase (HMR_1747), EC 1.14.13.15
   5beta-cholestan-3alpha,7alpha,24(S)-triol + H+ + NADPH + O2 -> 5beta-cholestan-3alpha,7alpha,24(S),27-tetrol + H2O + NADP+  (mitochondria)
   Genes: LOC110322436 [MGP_PahariEiJ_G0027510]
   Evidence: PMID 1708392, 2019602, 9660774

135. Cholestanetriol 26-Monooxygenase (HMR_1749), EC 1.14.13.15
   5beta-cholestan-3alpha,7alpha,24(S),27-tetrol + H+ + NADPH + O2 -> 3alpha,7alpha,24(S)-trihydroxy-5beta-cholestan-27-al + 2 H2O + NADP+  (mitochondria)
   Genes: LOC110322436 [MGP_PahariEiJ_G0027510]
   Evidence: PMID 1708392, 9660774

136. Cholestanetriol 26-Monooxygenase (HMR_1751), EC 1.14.13.15
   3alpha,7alpha,24(S)-trihydroxy-5beta-cholestan-27-al + NADPH + O2 -> 3,7,24THCA + H2O + NADP+  (mitochondria)
   Genes: LOC110322436 [MGP_PahariEiJ_G0027510]
   Evidence: PMID 1708392, 9660774

137. Cholate Coenzyme A Ligase (HMR_1754), EC 6.2.1.7
   ATP + CoA + tetraHCA -> 25(R)TetraHCA-CoA + AMP + PPi  (cytosol)
   Genes: Slc27a5 [MGP_PahariEiJ_G0021058] or Slc27a2 [MGP_PahariEiJ_G0025684]
   Evidence: PMID 10479480, 10749848, 11980911

138. Cholate Coenzyme A Ligase (HMR_1756), EC 6.2.1.7
   3,7,24THCA + ATP + CoA -> 3,7,24THCA-CoA + AMP + PPi  (cytosol)
   Genes: Slc27a5 [MGP_PahariEiJ_G0021058] or Slc27a2 [MGP_PahariEiJ_G0025684]
   Evidence: PMID 10479480, 10749848, 11980911

139. Alpha-Methylacyl Coenzyme A Racemase (HMR_1760), EC 5.1.99.4
   25(R)TetraHCA-CoA -> (24R,25R)3alpha,7alpha,12alpha,24-tetrahydroxy-5beta-cholestanoyl-CoA  (peroxisome)
   Genes: Amacr [MGP_PahariEiJ_G0016050]
   Evidence: PMID 7649182, 11060344, 10655068

140. Alpha-Methylacyl Coenzyme A Racemase (HMR_1761), EC 5.1.99.4
   3,7,24THCA-CoA -> (24R,25R)3alpha,7alpha,24-trihydroxy-5beta-cholestanoyl-CoA  (peroxisome)
   Genes: Amacr [MGP_PahariEiJ_G0016050]
   Evidence: PMID 7649182, 11060344, 10655068

141. Cholestanetriol 26-Monooxygenase (HMR_1762), EC 1.14.13.15
   cholesterol + H+ + NADPH + O2 -> 27-hydroxycholesterol + H2O + NADP+  (mitochondria)
   Genes: LOC110322436 [MGP_PahariEiJ_G0027510]
   Evidence: PMID 1708392

142. 25/26-Hydroxycholesterol 7Alpha-Hydroxylase (HMR_1765), EC 1.14.13.100
   27-hydroxycholesterol + H+ + NADPH + O2 -> cholest-5-ene-3beta,7alpha,27-triol + H2O + NADP+  (cytosol)
   Genes: LOC110320479 [MGP_PahariEiJ_G0026313]
   Evidence: PMID 10588945

143. Cholest-5-Ene-3Beta, 7Alpha-Diol 3Beta-Dehydrogenase (HMR_1766), EC 1.1.1.181
   cholest-5-ene-3beta,7alpha,27-triol + NAD+ -> 4-cholesten-7alpha,27-diol-3-one + H+ + NADH  (cytosol)
   Genes: Hsd3b7 [MGP_PahariEiJ_G0013728]
   Evidence: PMID 12679481, 11067870

144. 7Alpha-Hydroxycholest-4-En-3-One 12Alpha-Hydroxylase (HMR_1767), EC 1.14.13.95
   4-cholesten-7alpha,27-diol-3-one + H+ + NADPH + O2 -> 4-cholesten-7alpha,12alpha,27-triol-3-one + H2O + NADP+  (cytosol)
   Genes: LOC110327161 [MGP_PahariEiJ_G0015702]
   Evidence: PMID 10051404

145. Delta4-3-Oxosteroid 5Beta-Reductase (HMR_1768), EC 1.3.1.3
   4-cholesten-7alpha,12alpha,27-triol-3-one + H+ + NADPH -> 5beta-cholestan-7alpha,12alpha,27-triol-3-one + NADP+  (cytosol)
   Genes: Akr1d1 [MGP_PahariEiJ_G0021983]
   Evidence: PMID 7508385

146. Delta4-3-Oxosteroid 5Beta-Reductase (HMR_1769), EC 1.3.1.3
   4-cholesten-7alpha,27-diol-3-one + H+ + NADPH -> 5beta-cholestan-7alpha,27-diol-3-one + NADP+  (cytosol)
   Genes: Akr1d1 [MGP_PahariEiJ_G0021983]
   Evidence: PMID 7508385

147. RE2632 (RE2632C), EC 2.1.1.13
   cholest-5-ene-3beta,7alpha,27-triol + H+ + 2 NADPH + 2 O2 -> 3 H2O + 2 NADP+ + 3beta,7alpha-dihydroxy-5-cholestenoate  (cytosol)
   Evidence: PMID 9660774

148. RE1829 (RE1829C)
   NADP+ + 3beta,7alpha-dihydroxy-5-cholestenoate <-> H+ + NADPH + 7alpha-hydroxy-3-oxo-4-cholestenoic acid  (cytosol)
   Evidence: PMID 9660774

149. HMR_1776, EC 1.14.99.38
   cholesterol + H+ + NADPH + O2 -> 25-hydroxycholesterol + H2O + NADP+  (endoplasmic reticulum)
   Genes: Ch25h [MGP_PahariEiJ_G0014385]
   Evidence: PMID 9852097

150. HMR_1777, EC 1.14.13.100
   25-hydroxycholesterol + H+ + NADPH + O2 -> cholest-5-ene-3beta,7alpha,25-triol + H2O + NADP+  (endoplasmic reticulum)
   Genes: LOC110320479 [MGP_PahariEiJ_G0026313]
   Evidence: PMID 10588945

151. HMR_1778
   7alpha,25-dihydroxy-4-cholesten-3-one + H+ + NADH <-> cholest-5-ene-3beta,7alpha,25-triol + NAD+  (endoplasmic reticulum)
   Genes: Hsd3b7 [MGP_PahariEiJ_G0013728]

152. Cholesterol 25-Hydroxylase (HMR_1781), EC 1.14.99.38
   cholesterol + H+ + NADPH + O2 -> 20-hydroxycholesterol + H2O + NADP+  (endoplasmic reticulum)
   Genes: Ch25h [MGP_PahariEiJ_G0014385]
   Evidence: PMID 9852097

153. HMR_1784, EC 1.14.99.38
   cholesterol + H+ + NADPH + O2 -> 26-hydroxycholesterol + H2O + NADP+  (mitochondria)
   Genes: Ch25h [MGP_PahariEiJ_G0014385]
   Evidence: PMID 9852097

154. HMR_1790, EC 1.14.13.15
   26-hydroxycholesterol + NADP+ <-> 3beta-hydroxy-5-cholestenal + H+ + NADPH  (mitochondria)
   Genes: LOC110322436 [MGP_PahariEiJ_G0027510]
   Evidence: PMID 9660774

155. HMR_1792, EC 1.14.13.15
   3beta-hydroxy-5-cholestenal + H2O + NADP+ <-> 3beta-hydroxy-5-cholestene-27-oate + 2 H+ + NADPH  (mitochondria)
   Genes: LOC110322436 [MGP_PahariEiJ_G0027510]
   Evidence: PMID 9660774

156. HMR_1794, EC 1.14.13.15
   3beta-hydroxy-5-cholestene-27-oate + H+ + NADPH + O2 -> 3beta,7alpha-dihydroxy-5-cholestenoate + H2O + NADP+  (mitochondria)
   Genes: LOC110322436 [MGP_PahariEiJ_G0027510]
   Evidence: PMID 9660774

157. HMR_1796, EC 1.14.13.15
   3beta,7alpha-dihydroxy-5-cholestenoate + NADP+ -> 7alpha-hydroxy-3-oxo-4-cholestenoic acid + H+ + NADPH  (mitochondria)
   Genes: LOC110322436 [MGP_PahariEiJ_G0027510]
   Evidence: PMID 9660774

158. HMR_1798, EC 1.14.13.-
   26-hydroxycholesterol + H+ + NADPH + O2 -> cholest-5-ene-3beta,7alpha,27-triol + H2O + NADP+  (mitochondria)
   Genes: LOC110329381 [MGP_PahariEiJ_G0013856] or LOC110322436 [MGP_PahariEiJ_G0027510]
   Evidence: PMID 11181760, 11067870, 11454857

159. HMR_1800, EC 1.14.13.15
   cholest-5-ene-3beta,7alpha,27-triol + H+ + 2 NADPH + 2 O2 -> 3beta,7alpha-dihydroxy-5-cholestenoate + 3 H2O + 2 NADP+  (mitochondria)
   Genes: LOC110322436 [MGP_PahariEiJ_G0027510]
   Evidence: PMID 9660774

160. RE2814 (RE2814M), EC 3.5.1.14
   26-hydroxycholesterol + NAD+ <-> H+ + NADH + 7alpha-hydroxycholest-4-en-3-one  (mitochondria)

161. 3Alpha-Hydroxysteroid 3-Dehydrogenase (Si-Specific) (RE1810M), EC 1.1.1.50
   5beta-cholestane-3alpha,7alpha-diol + 2 NADP+ <-> 2 H+ + 2 NADPH + 7alpha-hydroxycholest-4-en-3-one  (mitochondria)
   Evidence: PMID 11454857

162. Cholesterol 25-Hydroxylase (HMR_1785), EC 1.14.99.38
   cholesterol + H+ + NADPH + O2 -> 26-hydroxycholesterol + H2O + NADP+  (endoplasmic reticulum)
   Genes: Ch25h [MGP_PahariEiJ_G0014385]
   Evidence: PMID 9852097

163. HMR_1787
   26-hydroxycholesterol + NAD+ -> 7alpha-hydroxycholest-4-en-3-one + H+ + NADH  (endoplasmic reticulum)

164. Oxysterol 7Alpha-Hydroxylase (P4507B12r), EC 1.14.13.17
   26-hydroxycholesterol + H+ + NADPH + O2 -> H2O + NADP+ + cholest-5-ene-3beta,7alpha,27-triol  (endoplasmic reticulum)
   Genes: LOC110320479 [MGP_PahariEiJ_G0026313]

165. Cholesterol 25-Hydroxylase (HMR_1786), EC 1.14.99.38
   cholesterol + H+ + NADPH + O2 -> 26-hydroxycholesterol + H2O + NADP+  (cytosol)
   Genes: Ch25h [MGP_PahariEiJ_G0014385]
   Evidence: PMID 9852097

166. HMR_1797, EC 1.14.13.-
   26-hydroxycholesterol + H+ + NADPH + O2 -> cholest-5-ene-3beta,7alpha,27-triol + H2O + NADP+  (cytosol)
   Genes: LOC110329381 [MGP_PahariEiJ_G0013856] or LOC110322436 [MGP_PahariEiJ_G0027510]
   Evidence: PMID 11181760, 11067870, 11454857

167. RE1827 (RE1827C), EC 5.3.3.1
   26-hydroxycholesterol + NADP+ <-> H+ + NADPH + 3beta-hydroxy-5-cholestenal  (cytosol)
   Evidence: PMID 9660774

168. RE1830 (RE1830C), EC 1.14.13.67
   H2O + NADP+ + 3beta-hydroxy-5-cholestenal <-> 2 H+ + NADPH + 3beta-hydroxy-5-cholestene-27-oate  (cytosol)
   Evidence: PMID 9660774

169. RE1828 (RE1828C)
   H+ + NADPH + O2 + 3beta-hydroxy-5-cholestene-27-oate -> H2O + NADP+ + 3beta,7alpha-dihydroxy-5-cholestenoate  (cytosol)
   Evidence: PMID 9660774

170. HMR_1810, EC 1.14.13.67
   5beta-cholestan-3alpha,7alpha,12alpha-triol + H+ + NADPH + O2 -> 5beta-cholestane-3alpha,7alpha,12alpha,25-tetrol + H2O + NADP+  (endoplasmic reticulum)
   Genes: LOC110313181 [MGP_PahariEiJ_G0024471] or LOC110312811 [MGP_PahariEiJ_G0024587] or MGP_PahariEiJ_G0024588 or MGP_PahariEiJ_G0024589
   Evidence: PMID 11454857, 9931427, 10706592

171. HMR_1811, EC 1.14.13.15
   5beta-cholestane-3alpha,7alpha,12alpha,25-tetrol + H+ + NADPH + O2 -> 5beta-cholestane-3alpha,7alpha,12alpha,24s,25-pentol + H2O + NADP+  (endoplasmic reticulum)
   Genes: LOC110322436 [MGP_PahariEiJ_G0027510]
   Evidence: PMID 11454857

172. HMR_1813, EC 1.1.1.-
   3alpha,7alpha,12alpha,25-tetrahydroxy-5beta-cholestane-24-one + H+ + NADPH <-> 5beta-cholestane-3alpha,7alpha,12alpha,24s,25-pentol + NADP+  (endoplasmic reticulum)
   Genes: MGP_PahariEiJ_G0012952 or Htatip2 [MGP_PahariEiJ_G0013014] or Hsd3b7 [MGP_PahariEiJ_G0013728] or Ctbp1 [MGP_PahariEiJ_G0016895] or Hsd17b11 [MGP_PahariEiJ_G0017250] or Hsd17b8 [MGP_PahariEiJ_G0020435] or Rdh13 [MGP_PahariEiJ_G0020980] or Cbr4 [MGP_PahariEiJ_G0021543] or LOC110315313 [MGP_PahariEiJ_G0021963] or LOC110315329 [MGP_PahariEiJ_G0021965] or Hsd11b2 [MGP_PahariEiJ_G0023084] or Wwox [MGP_PahariEiJ_G0023195] or Sdr42e1 [MGP_PahariEiJ_G0023209] or Rdh10 [MGP_PahariEiJ_G0023853] or Sdr16c5 [MGP_PahariEiJ_G0023908] or Bdh2 [MGP_PahariEiJ_G0027104] or LOC110319844 [MGP_PahariEiJ_G0027131] or Mdh1b [MGP_PahariEiJ_G0027441] or Rdh14 [MGP_PahariEiJ_G0029369] or Rdh12 [MGP_PahariEiJ_G0029646] or LOC110325860 [MGP_PahariEiJ_G0030307] or Sdr9c7 [MGP_PahariEiJ_G0031170]
   Evidence: PMID 9931427, 10706592

173. HMR_1815, EC 1.14.13.67
   5beta-cholestane-3alpha,7alpha,12alpha,25-tetrol + H+ + NADPH + O2 -> 5beta-cholestane-3alpha,7alpha,12alpha,23,25-pentol + H2O + NADP+  (endoplasmic reticulum)
   Genes: LOC110313181 [MGP_PahariEiJ_G0024471] or LOC110312811 [MGP_PahariEiJ_G0024587] or MGP_PahariEiJ_G0024588 or MGP_PahariEiJ_G0024589
   Evidence: PMID 10706592, 11454857, 9931427

174. HMR_1817, EC 1.14.13.67
   5beta-cholestane-3alpha,7alpha,12alpha,25-tetrol + H+ + NADPH + O2 -> 5beta-cholestane-3alpha,7alpha,12alpha,24r,25-pentol + H2O + NADP+  (endoplasmic reticulum)
   Genes: LOC110313181 [MGP_PahariEiJ_G0024471] or LOC110312811 [MGP_PahariEiJ_G0024587] or MGP_PahariEiJ_G0024588 or MGP_PahariEiJ_G0024589
   Evidence: PMID 11454857, 9931427, 10706592

175. HMR_1819, EC 1.14.13.67
   5beta-cholestane-3alpha,7alpha,12alpha,25-tetrol + H+ + NADPH + O2 -> 5beta-cholestane-3alpha,7alpha,12alpha,25,27-pentol + H2O + NADP+  (endoplasmic reticulum)
   Genes: LOC110313181 [MGP_PahariEiJ_G0024471] or LOC110312811 [MGP_PahariEiJ_G0024587] or MGP_PahariEiJ_G0024588 or MGP_PahariEiJ_G0024589
   Evidence: PMID 11454857, 9931427, 10706592

176. HMR_1831, EC 1.14.13.17
   cholate + H2O + NADP+ -> 3alpha,12alpha-dihydroxy-5beta-cholanate + H+ + NADPH + O2  (endoplasmic reticulum)
   Genes: LOC110338888 [MGP_PahariEiJ_G0023914]
   Evidence: PMID 12393855, 11344576

177. HMR_1833, EC 6.2.1.7
   3alpha,12alpha-dihydroxy-5beta-cholanate + ATP + CoA <-> AMP + deoxycholoyl-CoA + PPi  (endoplasmic reticulum)
   Genes: Slc27a5 [MGP_PahariEiJ_G0021058] or Slc27a2 [MGP_PahariEiJ_G0025684]
   Evidence: PMID 6639941

178. UDP-Glucuronosyltransferase (UGT) ER (deoxycholic acid) (DCA24GSr), EC 2.4.1.17
   3alpha,12alpha-dihydroxy-5beta-cholanate + UDP-glucuronate -> UDP + Deoxycholic acid-24glucuronide, CDA-24G  (endoplasmic reticulum)
   Genes: MGP_PahariEiJ_G0017134 or MGP_PahariEiJ_G0017136
   Evidence: PMID 23756265, 21995321

179. UDP-Glucuronosyltransferase (UGT) ER (deoxycholic acid) (DCA3GSr), EC 2.4.1.17
   3alpha,12alpha-dihydroxy-5beta-cholanate + UDP-glucuronate -> UDP + Deoxycholic acid-3glucuronide, CDA-3G  (endoplasmic reticulum)
   Genes: MGP_PahariEiJ_G0017134 or MGP_PahariEiJ_G0017136
   Evidence: PMID 23756265, 21995321

180. HMR_1837, EC 2.3.1.65
   CoA + H+ + taurodeoxycholate <-> deoxycholoyl-CoA + taurine  (peroxisome)
   Genes: LOC110323900 [MGP_PahariEiJ_G0028346]
   Evidence: PMID 11980911, 10884298

181. HMR_1842, EC 6.2.1.-, 2.3.1.65
   AMP + H+ + PPi + taurolithocholate <-> ATP + lithocholate + taurine  (peroxisome)
   Genes: LOC110323900 [MGP_PahariEiJ_G0028346]
   Evidence: PMID 11980911

182. HMR_1845, EC 6.2.1.-, 2.3.1.65
   AMP + glycolithocholate + H+ + PPi <-> ATP + glycine + lithocholate  (peroxisome)
   Genes: LOC110323900 [MGP_PahariEiJ_G0028346]
   Evidence: PMID 11980911

183. HMR_1840, EC 1.14.13.95
   H+ + lithocholate + NADPH + O2 -> 3alpha,12alpha-dihydroxy-5beta-cholanate + H2O + NADP+  (endoplasmic reticulum)
   Genes: LOC110327161 [MGP_PahariEiJ_G0015702]
   Evidence: PMID 11980911

184. HMR_3908, EC 1.13.11.20
   cysteine + O2 -> 3-sulfinoalanine + 2 H+  (cytosol)
   Genes: Cdo1 [MGP_PahariEiJ_G0018989]
   Evidence: PMID 7524679

185. HMR_3910, EC 4.1.1.15, 4.1.1.29
   3-sulfinoalanine + 2 H+ -> CO2 + hypotaurine  (cytosol)
   Genes: Csad [MGP_PahariEiJ_G0020339] or Gad2 [MGP_PahariEiJ_G0024678] or Gad1 [MGP_PahariEiJ_G0025087] or MGP_PahariEiJ_G0031321
   Evidence: PMID 1516767, 6128735, 6956856

186. HMR_8063
   2 3-sulfinoalanine + 2 H+ + O2 -> 2 L-cysteate  (cytosol)

187. HMR_8065, EC 4.1.1.15, 4.1.1.29
   H+ + L-cysteate -> CO2 + taurine  (cytosol)
   Genes: Csad [MGP_PahariEiJ_G0020339] or Gad2 [MGP_PahariEiJ_G0024678] or Gad1 [MGP_PahariEiJ_G0025087] or MGP_PahariEiJ_G0031321

188. HMR_4679, EC 1.13.11.19
   cysteamine + O2 -> H+ + hypotaurine  (cytosol)
   Genes: Ado [MGP_PahariEiJ_G0030826]
   Evidence: PMID 17153586, 17581819, 3657558

189. HMR_8064
   2 3-sulfinoalanine + 2 H+ + O2 -> 2 L-cysteate  (mitochondria)

190. Cytochrome P450, Family 46, Subfamily A, Polypeptide 1 (P45046A1r), EC 1.14.13.98
   cholesterol + H+ + NADPH + O2 -> H2O + NADP+ + 24-hydroxycholesterol  (endoplasmic reticulum)
   Genes: LOC110324576 [MGP_PahariEiJ_G0029858]

191. Oxysterol 7-Alpha-Hydroxylase (P45039A1r), EC 1.14.13.15
   H+ + NADPH + O2 + 24-hydroxycholesterol -> H2O + NADP+ + cholest-5-ene-3beta,7alpha,24(S)-triol  (endoplasmic reticulum)
   Genes: LOC110336040 [MGP_PahariEiJ_G0020626]

192. Steroid Delta-Isomerase (RE1796C), EC 5.3.3.1
   NAD+ + 7alpha-hydroxycholesterol <-> 7alpha-hydroxycholest-4-en-3-one + H+ + NADH  (cytosol)
   Evidence: PMID 10599696, 11067870, 11454857, 1401999

193. HMR_1673, EC 1.3.1.3, 1.3.99.6
   7alpha-hydroxycholest-4-en-3-one + H+ + NADPH -> 7alpha-hydroxy-5beta-cholestan-3-one + NADP+  (cytosol)
   Genes: Akr1d1 [MGP_PahariEiJ_G0021983]
   Evidence: PMID 7508385

194. Quinine 3-Monooxygenase (RE1806C), EC 1.14.13.67
   5beta-cholestan-3alpha,7alpha,12alpha-triol + H+ + NADPH + O2 -> H2O + NADP+ + 5beta-cholestane-3alpha,7alpha,12alpha,25-tetrol  (cytosol)
   Evidence: PMID 10706592, 11454857, 9931427

195. Quinine 3-Monooxygenase (RE1809C), EC 1.14.13.67
   H+ + NADPH + O2 + 5beta-cholestane-3alpha,7alpha,12alpha,25-tetrol -> H2O + NADP+ + 5beta-cholestane-3alpha,7alpha,12alpha,23,25-pentol  (cytosol)
   Evidence: PMID 10706592, 11454857, 9931427

196. Quinine 3-Monooxygenase (RE1811C), EC 1.14.13.67
   H+ + NADPH + O2 + 5beta-cholestane-3alpha,7alpha,12alpha,25-tetrol -> H2O + NADP+ + 5beta-cholestane-3alpha,7alpha,12alpha,24r,25-pentol  (cytosol)
   Evidence: PMID 10706592, 11454857, 9931427

197. Quinine 3-Monooxygenase (RE1812C), EC 1.14.13.67
   H+ + NADPH + O2 + 5beta-cholestane-3alpha,7alpha,12alpha,25-tetrol -> H2O + NADP+ + 5beta-cholestane-3alpha,7alpha,12alpha,25,27-pentol  (cytosol)
   Evidence: PMID 10706592, 11454857, 9931427

198. RE1826 (RE1826C), EC 1.1.1.1
   5beta-cholestane-3alpha,7alpha-diol + H+ + NADPH + O2 -> H2O + NADP+ + 5beta-cholestane-3alpha,7alpha,27-triol  (cytosol)
   Evidence: PMID 11454857

199. RE1804 (RE1804C), EC 1.5.3.11
   NAD+ + 5beta-cholestane-3alpha,7alpha,27-triol <-> 3alpha,7alpha-dihydroxy-5beta-cholestan-26-al + H+ + NADH  (cytosol)
   Evidence: PMID 9660774

200. HMR_1692, EC 1.2.1.3
   3alpha,7alpha-dihydroxy-5beta-cholestan-26-al + H2O + NAD+ <-> 3alpha,7alpha-dihydroxy-5beta-cholestanate + 2 H+ + NADH  (cytosol)
   Genes: LOC110331656 [MGP_PahariEiJ_G0017603] or Aldh7a1 [MGP_PahariEiJ_G0019018] or Aldh2 [MGP_PahariEiJ_G0024268] or Aldh9a1 [MGP_PahariEiJ_G0028061] or Aldh1b1 [MGP_PahariEiJ_G0028311]
   Evidence: PMID 11182138, 8155713, 9538213

201. HMR_1697, EC 6.2.1.28, 6.2.1.7
   3alpha,7alpha-dihydroxy-5beta-cholestanate + ATP + CoA -> 25(R)DHCA-CoA + AMP + PPi  (cytosol)
   Genes: Slc27a5 [MGP_PahariEiJ_G0021058] or Slc27a2 [MGP_PahariEiJ_G0025684]
   Evidence: PMID 10479480, 10749848, 11980911

202. Propionyl Coenzyme A C2-Trimethyltridecanoyltransferase (RE1836C), EC 2.3.1.154
   25(R)DHCA-CoA + CoA + O2 -> chenodeoxycholoyl-CoA + H2O + propanoyl-CoA  (cytosol)
   Evidence: PMID 10706581

203. HMR_1718, EC 3.1.2.2
   chenodeoxycholoyl-CoA + H2O -> chenodiol + CoA + H+  (cytosol)
   Genes: LOC110323900 [MGP_PahariEiJ_G0028346] or Acot7 [MGP_PahariEiJ_G0029199] or MGP_PahariEiJ_G0029687 or LOC110324525 [MGP_PahariEiJ_G0029688] or LOC110324653 [MGP_PahariEiJ_G0029689] or LOC110324711 [MGP_PahariEiJ_G0029691] or LOC110324526 [MGP_PahariEiJ_G0029692]
   Evidence: PMID 11673457, 11454857, 10944470, 10817395

204. HMR_1726, EC 6.2.1.7
   AMP + chenodeoxycholoyl-CoA + PPi <-> ATP + chenodiol + CoA  (cytosol)
   Genes: Slc27a5 [MGP_PahariEiJ_G0021058] or Slc27a2 [MGP_PahariEiJ_G0025684]
   Evidence: PMID 10749848, 10884298, 15026425, 438652, 6173037

205. RE1807 (RE1807C), EC 5.3.3.8
   3alpha,7alpha-dihydroxy-5beta-cholestan-26-al + H2O + NADP+ <-> 3alpha,7alpha-dihydroxy-5beta-cholestanate + 2 H+ + NADPH  (cytosol)
   Evidence: PMID 9660774

206. RE2633 (RE2633C), EC 1.11.1.7
   NADP+ + 5beta-cholestane-3alpha,7alpha,12alpha,24s,25-pentol <-> H+ + NADPH + 3alpha,7alpha,12alpha,25-tetrahydroxy-5beta-cholestane-24-one  (cytosol)
   Evidence: PMID 10706592, 9931427

207. Aldehyde Dehydrogenase (NAD+) (RE3346R), EC 1.2.1.3
   3alpha,7alpha,12alpha-trihydroxy-5beta-cholestanate + 2 H+ + NADH <-> H2O + NAD+ + 3alpha,7alpha,12alpha-trihydroxy-5beta-cholestan-27-al  (endoplasmic reticulum)
   Genes: Aldh3a1 [MGP_PahariEiJ_G0017602] or LOC110331656 [MGP_PahariEiJ_G0017603]
   Evidence: PMID 1591235

208. Formation of 7-Ketolithocholate (7KLITCHOLc)
   H+ + NADPH + O2 + Chenodeoxycholate -> 2 H2O + NADP+ + 7-Ketolithocholate  (cytosol)
   Evidence: PMID 11344576, 6631218

209. Formation of Ursodeoxycholate (HC02194c)
   H+ + NADPH + 7-Ketolithocholate -> NADP+ + ursodeoxycholate  (cytosol)
   Evidence: PMID 11344576, 6631218

210. Formation of Ursodeoxycholyl Coa (URSCHOLCOAc)
   ATP + CoA + ursodeoxycholate -> AMP + PPi + Ursodeoxycholyl Coenzyme A  (cytosol)
   Evidence: PMID 11344576, 6631218

211. HMR_10128
   ATP + CoA + ursodeoxycholate -> AMP + PPi + ursodeoxycholoyl-CoA  (cytosol)

212. HMR_10129
   H2O + ursodeoxycholoyl-CoA -> CoA + H+ + ursodeoxycholate  (cytosol)

213. 3-dehydro-chenodehydroxycholic acid formation (3DHCDCAS), EC 1.14.13.97
   H+ + NADPH + O2 + Chenodeoxycholate -> 2 H2O + NADP+ + 3-Dehydrochenodeoxychollyc acid; 7oxo-3alpha-hydroxy-5beta-cholan-24-oic acid  (cytosol)
   Genes: LOC110313181 [MGP_PahariEiJ_G0024471] or LOC110312811 [MGP_PahariEiJ_G0024587] or MGP_PahariEiJ_G0024588 or MGP_PahariEiJ_G0024589
   Evidence: PMID 15708356, 17263554

214. UDP-Glucuronosyltransferase (UGT) (cholic acid) (CA24GSr), EC 2.4.1.17
   cholate + UDP-glucuronate -> UDP + Cholic acid-24glucuronide, CA-24G  (endoplasmic reticulum)
   Genes: MGP_PahariEiJ_G0017134 or MGP_PahariEiJ_G0017136
   Evidence: PMID 10529008, 8244999, 21995321, 23756265

215. UDP-Glucuronosyltransferase (UGT) cytosolic (chenodeoxycholic acid) (CDCA24GSc), EC 2.4.1.17
   UDP-glucuronate + Chenodeoxycholate -> UDP + Chenodeoxycholic acid-24glucuronide, CDCA-24G  (cytosol)
   Genes: MGP_PahariEiJ_G0017134 or MGP_PahariEiJ_G0017136 or MGP_PahariEiJ_G0027630
   Evidence: PMID 17058234, 23756265, 25210150

216. UDP-Glucuronosyltransferase (UGT) (chenodeoxycholic acid) (CDCA24GSr), EC 2.4.1.17
   UDP-glucuronate + Chenodeoxycholate -> UDP + Chenodeoxycholic acid-24glucuronide, CDCA-24G  (endoplasmic reticulum)
   Genes: MGP_PahariEiJ_G0017134 or MGP_PahariEiJ_G0017136 or MGP_PahariEiJ_G0027630
   Evidence: PMID 17058234, 23756265, 25210150

217. UDP-Glucuronosyltransferase (UGT) cytosolic (chenodeoxycholic acid) (CDCA3GSc), EC 2.4.1.17
   UDP-glucuronate + Chenodeoxycholate -> UDP + Chenodeoxycholic acid-3glucuronide, CDCA-3G  (cytosol)
   Genes: MGP_PahariEiJ_G0017134 or MGP_PahariEiJ_G0017136
   Evidence: PMID 17058234, 23756265, 25210150, 16749861, 10529008

218. UDP-Glucuronosyltransferase (UGT) ER (chenodeoxycholic acid) (CDCA3GSr), EC 2.4.1.17
   UDP-glucuronate + Chenodeoxycholate -> UDP + Chenodeoxycholic acid-3glucuronide, CDCA-3G  (endoplasmic reticulum)
   Genes: MGP_PahariEiJ_G0017134 or MGP_PahariEiJ_G0017136
   Evidence: PMID 17058234, 23756265, 25210150, 16749861, 10529008

219. Chenodeoxycholic acid 6alpha-hydroxylase (CDCA6AH), EC 1.14.13.97
   H+ + NADPH + O2 + Chenodeoxycholate -> H2O + NADP+ + Hyocholic acid; gamma-Muricholate  (cytosol)
   Genes: LOC110313181 [MGP_PahariEiJ_G0024471] or LOC110312811 [MGP_PahariEiJ_G0024587] or MGP_PahariEiJ_G0024588 or MGP_PahariEiJ_G0024589
   Evidence: PMID 10216279, 17263554

220. UDP-Glucuronosyltransferase (UGT) cytosolic (hyocholic acid) (HCA24GSc), EC 2.4.1.17
   UDP-glucuronate + Hyocholic acid; gamma-Muricholate -> UDP + Hyocholic acid-24glucuronide, HCA-24G  (cytosol)
   Genes: MGP_PahariEiJ_G0017134 or MGP_PahariEiJ_G0017136
   Evidence: PMID 10529008, 8244999, 21995321, 23756265

221. UDP-Glucuronosyltransferase (UGT) (hyocholic acid) (HCA24GSr), EC 2.4.1.17
   UDP-glucuronate + Hyocholic acid; gamma-Muricholate -> UDP + Hyocholic acid-24glucuronide, HCA-24G  (endoplasmic reticulum)
   Genes: MGP_PahariEiJ_G0017134 or MGP_PahariEiJ_G0017136
   Evidence: PMID 10529008, 8244999, 21995321, 23756265

222. UDP-Glucuronosyltransferase (UGT) (hyodeoxycholic acid) (HDCA24GSr), EC 2.4.1.17
   UDP-glucuronate + hyodeoxycholate -> H+ + UDP + Hyodeoxycholic acid-24glucuronide, HDCA-24G  (endoplasmic reticulum)
   Genes: MGP_PahariEiJ_G0017134 or MGP_PahariEiJ_G0017136 or MGP_PahariEiJ_G0027630
   Evidence: PMID 10529008, 8244999, 21995321, 23756265

223. UDP-Glucuronosyltransferase (UGT) ER (hyodeoxycholic acid) (HDCA6GSr), EC 2.4.1.17
   UDP-glucuronate + hyodeoxycholate -> H+ + UDP + Hyodeoxycholic acid-6glucuronide, HDCA-6G  (endoplasmic reticulum)
   Genes: MGP_PahariEiJ_G0017134 or MGP_PahariEiJ_G0017136
   Evidence: PMID 10529008, 8244999, 23756265

224. UDP-Glucuronosyltransferase (UGT) ER (lithocholic acid) (LCA24GSr), EC 2.4.1.17
   lithocholate + UDP-glucuronate -> UDP + Lithocholic acid-24glucuronide, CDCA-24G  (endoplasmic reticulum)
   Genes: MGP_PahariEiJ_G0017134 or MGP_PahariEiJ_G0017136 or MGP_PahariEiJ_G0027630
   Evidence: PMID 17058234, 23756265, 25210150

225. UDP-Glucuronosyltransferase (UGT) ER (lithocholic acid) (LCA3GSr), EC 2.4.1.17
   lithocholate + UDP-glucuronate -> UDP + Lithocholic acid-3glucuronide, CDCA-3G  (endoplasmic reticulum)
   Genes: MGP_PahariEiJ_G0017134 or MGP_PahariEiJ_G0017136
   Evidence: PMID 17058234, 23756265, 25210150, 16749861, 10529008, 21995321

226. HMR_10080
   ATP + CoA + alpha-muricholic acid -> AMP + PPi + alpha-muricholoyl-CoA  (cytosol)
   Evidence: PMID 17404808, 19498215

227. HMR_10092
   H2O + alpha-muricholoyl-CoA -> CoA + H+ + alpha-muricholic acid  (cytosol)
   Evidence: PMID 12810727, 6884990

228. HMR_10094, EC 6.2.1.7
   ATP + CoA + beta-muricholic acid -> AMP + PPi + beta-muricholoyl-CoA  (cytosol)
   Evidence: PMID 12810727, 6884990

229. HMR_10095
   H2O + beta-muricholoyl-CoA -> CoA + H+ + beta-muricholic acid  (cytosol)
   Evidence: PMID 12810727, 6884990

230. HMR_10097, EC 6.2.1.7
   ATP + CoA + omega-muricholic acid -> AMP + PPi + omega-muricholoyl-CoA  (cytosol)
   Evidence: PMID 12810727, 6884990

231. HMR_10098
   H2O + omega-muricholoyl-CoA -> CoA + H+ + omega-muricholic acid  (cytosol)
   Evidence: PMID 12810727, 6884990

232. HMR_10105, EC 6.2.1.7
   ATP + CoA + hyocholic acid -> AMP + PPi + hyocholoyl-CoA  (cytosol)
   Evidence: PMID 12810727, 6884990

233. HMR_10106
   H2O + hyocholoyl-CoA -> CoA + H+ + hyocholic acid  (cytosol)
   Evidence: PMID 12810727, 6884990

234. HMR_10111, EC 6.2.1.7
   ATP + CoA + dehydrocholic acid -> AMP + PPi + dehydrocholoyl-CoA  (cytosol)
   Evidence: PMID 12810727, 6884990

235. HMR_10112
   H2O + dehydrocholoyl-CoA -> CoA + H+ + dehydrocholic acid  (cytosol)
   Evidence: PMID 12810727, 6884990